One subsystem of 730.26 (emmamglass/ProbioticsAndWomensHealth), a genome-scale metabolic model of Pseudactinobacillus ducreyi: 3 reactions and 2 genes.
The model file names no subsystems; reactions are grouped by the subsystem or pathway that their identifiers have in BiGG, VMH, KEGG or MetaCyc, so a group may be only a fragment of its pathway.
The model names genes by KEGG entries, such as rsy:RSUY_05230. These are probably homologs, not this organism's own genes.

- phosphoribulosylformimino-AICAR-phosphate + L-Glutamine -> D-erythro-imidazol-glycerol-phosphate + AICAR + L-Glutamate + H+ in the cytosol. GLUTAMIDOTRANS-RXN (EC 2.4.2.-, 4.1.3.-, 4.3.2.10), encoded by rsy:RSUY_05230.
- Phosphoribosyl-ATP + H2O -> Phosphoribosyl-AMP + PPi + 2 H+ in the cytosol. Phosphoribosyl-Atp Pyrophosphatase (EC 3.6.1.31), encoded by vff:VITFI_CDS0187.
- H2O + Phosphoribosyl-AMP <-> phosphoribosylformiminoaicar-phosphate in the cytosol. 1-(5-phospho-D-ribosyl)-AMP 1,6-hydrolase (EC 3.5.4.19), encoded by vff:VITFI_CDS0187.

Subsystem: Histidine metabolism